MapMan bin: Protein homeostasis > protein quality control > Hsp60 chaperone system > Hsp60-co-chaperone (Hsp10)
Species: Cucumis sativus L.
Database: MapMan bin assignment (PLAZA 5.0)
Identifier: 19.1.7.3
Parent bin: Protein homeostasis > protein quality control > Hsp60 chaperone system

Genes assigned to this bin (4):
CsaV3_6G006710, CsaV3_4G029380, CsaV3_3G010440, CsaV3_5G028420
